627089.4 (emmamglass/ProbioticsAndWomensHealth): Amino sugar and nucleotide sugar metabolism
Organism: Mycobacterium simulans
13 reactions and 18 genes.
The model file names no subsystems; reactions are grouped by the subsystem or pathway that their identifiers have in BiGG, VMH, KEGG or MetaCyc, so a group may be only a fragment of its pathway.
Identifiers like phw:G7075_16130 are KEGG genes, often of other species, which seem to stand in for this genome's matching genes.

- N-Acetyl-D-glucosamine 6-phosphate + H2O <=> Acetate + D-Glucosamine phosphate in the cytosol. N-Acetyl-D-glucosamine-6-phosphate amidohydrolase (EC 3.5.1.25), encoded by phw:G7075_16130 or acta:C1701_11900 or mcz:BN45_60376.
- D-Glucosamine phosphate <=> D-Glucosamine1-phosphate in the cytosol. Phosphoglucosamine Mutase (EC 5.4.2.10), encoded by mcv:BN43_70109.
- D-Glucosamine1-phosphate + Acetyl-CoA => CoA + H+ + N-Acetyl-D-glucosamine1-phosphate in the cytosol. Glucosamine-1-Phosphate N-Acetyltransferase (EC 2.3.1.157), encoded by mkn:MKAN_08500.
- N-Acetyl-D-glucosamine1-phosphate + UTP <=> UDP-N-acetylglucosamine + PPi in the cytosol. Udp-N-Acetylglucosamine Diphosphorylase (EC 2.7.7.23), encoded by mkn:MKAN_08500.
- UDP-N-acetylglucosamine + Phosphoenolpyruvate => UDP-N-acetylglucosamine enolpyruvate + Phosphate in the cytosol. Phosphoenolpyruvate:Udp-N-Acetyl-D-Glucosamine 1-Carboxyvinyl-Transferase (EC 2.5.1.7), encoded by mkn:MKAN_06315.
- NADP + UDP-MurNAc <=> UDP-N-acetylglucosamine enolpyruvate + NADPH + H+ in the cytosol. UDP-N-acetylmuramate:NADP+ oxidoreductase (EC 1.1.1.158, 1.3.1.98), encoded by mmi:MMAR_0808.
- UDP-MurNAc + NAD <=> NADH + H+ + UDP-N-acetylglucosamine enolpyruvate in the cytosol. UDP-N-acetylmuramate:NADP+ oxidoreductase (EC 1.1.1.158, 1.3.1.98), encoded by mmi:MMAR_0808.
- Chitobiose + H2O <=> 2 N-Acetyl-beta-D-glucosamine in the cytosol. chitobiose N-acetylglucosaminohydrolase (EC 3.2.1.52), encoded by mcx:BN42_10283 or rmr:Rmar_0925 or bpro:PMF13cell1_00180 or pth:PTH_2281 or rbar:AWN76_000305 or aaxa:NCTC10138_00181.
- CDP-glucose => CDP-4-dehydro-6-deoxy-D-glucose + H2O in the cytosol. CDPglucose 4,6-hydro-lyase (EC 4.2.1.45), encoded by mmi:MMAR_2336.
- CDP-4-dehydro-3,6-dideoxy-D-glucose + H2O + NAD <=> NADH + H+ + CDP-4-dehydro-6-deoxy-D-glucose in the cytosol. CDP-4-dehydro-3,6-dideoxy-D-glucose:NAD+ 3-oxydoreductase (EC 1.17.1.1), encoded by mmi:MMAR_2335 or afi:Acife_2067.
- H2O + NADP + CDP-4-dehydro-3,6-dideoxy-D-glucose <=> NADPH + H+ + CDP-4-dehydro-6-deoxy-D-glucose in the cytosol. CDP-4-dehydro-3,6-dideoxy-D-glucose:NADP+ 3-oxydoreductase (EC 1.17.1.1), encoded by mmi:MMAR_2335 or afi:Acife_2067.
- UDP-L-Ara4FN + H+ + Undecaprenylphosphate <=> Undecaprenyl phosphate alpha-L-Ara4FN + UDP in the cytosol. Udp-4-Deoxy-4-Formamido-L-Arabinose:Undecaprenyl-Phosphate 4-Deoxy-4-Formamido-L-Arabinosyltransferase (EC 2.4.2.-, 2.7.8.30), encoded by xyk:GT347_21540.
- UDP-N-acetyl-D-mannosamine + H2O + 2 NAD <=> UDP-N-acetyl-D-mannosaminouronate + 2 NADH + 3 H+ in the cytosol. UDP-N-acetyl-D-mannosamine:NAD+ 1-oxidoreductase (EC 1.1.1.-, 1.1.1.336), encoded by mkn:MKAN_27380.

Genes: phw:G7075_16130, acta:C1701_11900, mcz:BN45_60376, mkn:MKAN_08500, mcx:BN42_10283, rmr:Rmar_0925, bpro:PMF13cell1_00180, pth:PTH_2281, rbar:AWN76_000305, aaxa:NCTC10138_00181, mmi:MMAR_2336, mmi:MMAR_2335, afi:Acife_2067, mmi:MMAR_0808, xyk:GT347_21540, mkn:MKAN_06315, mkn:MKAN_27380, mcv:BN43_70109